Multi-process regulation > RAM (Regulation of Ace2 and Morphogenesis) signalling
Beta vulgaris subsp. vulgaris, MapMan bin assignment (MapMan store resource 534)

Identifier: 27.12
Parent bin: Multi-process regulation
Child terms with annotated genes: Multi-process regulation > RAM (Regulation of Ace2 and Morphogenesis) signalling > protein kinase component (NDR) (3); Multi-process regulation > RAM (Regulation of Ace2 and Morphogenesis) signalling > NDR-activator component (MOB1/2) (2); Multi-process regulation > RAM (Regulation of Ace2 and Morphogenesis) signalling > protein kinase component (SIK1) (1); Multi-process regulation > RAM (Regulation of Ace2 and Morphogenesis) signalling > scaffold component (MO25) (3); Multi-process regulation > RAM (Regulation of Ace2 and Morphogenesis) signalling > scaffold component (FRY) (1)

Multi-process regulation > RAM (Regulation of Ace2 and Morphogenesis) signalling > protein kinase component (NDR) (3):
- bv2_034320_pkgi
- bv5_121250_mzji
- bv3_048900_hjga

Multi-process regulation > RAM (Regulation of Ace2 and Morphogenesis) signalling > NDR-activator component (MOB1/2) (2):
- bv5_107670_jjhm
- bv_001240_dmkx

Multi-process regulation > RAM (Regulation of Ace2 and Morphogenesis) signalling > protein kinase component (SIK1) (1):
- bv6_136320_cinr

Multi-process regulation > RAM (Regulation of Ace2 and Morphogenesis) signalling > scaffold component (MO25) (3):
bv4_078100_ecwh, bv4_089790_hkff, bv8_184840_snsh

Multi-process regulation > RAM (Regulation of Ace2 and Morphogenesis) signalling > scaffold component (FRY) (1):
- bv6_143220_qqey
